Pathway: Peptidoglycan biosynthesis - Rosistilla carotiformis
KEGG pathway rcf00550
Organism: Rosistilla carotiformis (Prokaryotes > Bacteria > Planctomycetota > Rosistilla)
Derived from the reference map by orthology, which does not show that the pathway is active here.
Only part of this genome's gene assignments is listed here.
Class: Metabolism > Glycan biosynthesis and metabolism

[Reactions]
* UDP-N-acetyl-3-(1-carboxyvinyl)-D-glucosamine => UDP-N-acetylmuramate. UDP-N-acetylmuramate + NAD+ <=> UDP-N-acetyl-3-(1-carboxyvinyl)-D-glucosamine + NADH + H+ (R03191, EC 1.3.1.98). Catalysed by UDP-N-acetylmuramate dehydrogenase: murB (Poly24_14090).
* UDP-N-acetylmuramoyl-L-alanyl-D-glutamate => UDP-N-acetylmuramoyl-L-alanyl-gamma-D-glutamyl-meso-2,6-diaminopimelate. ATP + UDP-N-acetylmuramoyl-L-alanyl-D-glutamate + meso-2,6-Diaminoheptanedioate <=> ADP + Orthophosphate + UDP-N-acetylmuramoyl-L-alanyl-gamma-D-glutamyl-meso-2,6-diaminopimelate (R02788, EC 6.3.2.13). Catalysed by UDP-N-acetylmuramoyl-L-alanyl-D-glutamate--2,6-diaminopimelate ligase: Poly24_38370.
* UDP-N-acetyl-3-(1-carboxyvinyl)-D-glucosamine => UDP-N-acetylmuramate. UDP-N-acetylmuramate + NADP+ <=> UDP-N-acetyl-3-(1-carboxyvinyl)-D-glucosamine + NADPH + H+ (R03192, EC 1.3.1.98). Catalysed by UDP-N-acetylmuramate dehydrogenase: murB.
* trans,trans-Farnesyl diphosphate => di-trans,poly-cis-Undecaprenyl diphosphate. trans,trans-Farnesyl diphosphate + 8 Isopentenyl diphosphate <=> di-trans,poly-cis-Undecaprenyl diphosphate + 8 Diphosphate (R06447, EC 2.5.1.31). Catalysed by undecaprenyl diphosphate synthase: Poly24_37900.
* di-trans,poly-cis-Undecaprenyl diphosphate => di-trans,poly-cis-Undecaprenyl phosphate. di-trans,poly-cis-Undecaprenyl diphosphate + H2O <=> di-trans,poly-cis-Undecaprenyl phosphate + Orthophosphate (R05627, EC 3.6.1.27). Catalysed by undecaprenyl-diphosphatase: uppP (Poly24_53530).

[Other genes on the map]
* dacF (Poly24_25470): D-alanyl-D-alanine carboxypeptidase DacF precursor [K07258; EC 3.4.16.4]
